Phenylalanine degradation III

Organism: Oryza australiensis
Source: Plant Reactome R-OAU-1119267; GO: L-phenylalanine catabolic process (GO:0006559)

Inferred computationally, by protein orthology, from the curated rice pathway; names of forms and residue numbers follow that pathway's proteins.

Parent pathway: Amino acid catabolism

Steps, following the curated links (steps without a link are placed after those that make their inputs):

Step 1: Conversion of L-Phe into phenylpyruvate utilizing 2-oxo-glutarate
L-Phe + 2OG -> L-Glu + phenylpyruvate
Location: cytosol
Where:
  L-Phe = L-phenylalanine zwitterion
  2OG = 2-oxoglutarate(2-)
  L-Glu = L-glutamate(1-)
  phenylpyruvate = keto-phenylpyruvic acid

Step 2: Conversion of cytosolic phenylpyruvate into phenylacetaldehyde
phenylpyruvate -> CO2 + Phenylacetaldehyde
Location: cytosol
Catalysed by: Homologues of PDC2, phenylpyruvate decarboxylase activity (EC 4.1.1.43)
Where:
  Homologues of PDC2 = any of AuLcomp22067_c0_seq2, AuLcomp22067_c0_seq1, AuLcomp22068_c0_seq1
Follows, from another pathway: aromatic amino acid transferase (in Phenylalanine biosynthesis I)
Next: step 3

Step 3: Conversion of cytosolic phenylacetaldehyde into phenylethanol
Phenylacetaldehyde + NADH -> NAD+ + 2-phenylethanol
Location: cytosol
Catalysed by: ADH, alcohol dehydrogenase (NAD+) activity (EC 1.1.1.1)
Where:
  ADH = any of AuLcomp35643_c0_seq1, Homologues of ADH
  Homologues of ADH = any of AuLcomp1361_c0_seq1, AuLcomp1360_c0_seq1

Genes (6): AuLcomp1360_c0_seq1, AuLcomp1361_c0_seq1, AuLcomp22067_c0_seq1, AuLcomp22067_c0_seq2, AuLcomp22068_c0_seq1, AuLcomp35643_c0_seq1